Organism: Homo sapiens
Evidence: text mining, prediction, high-throughput screens or automatic expansion of pathway diagrams; not curated as such by hand

Text-mined or predicted regulation:
Transcription factors without a cited paper, each regulates transcription of [this gene product]: CEBPA, E2F1, TFAP2C [PAZAR, DoRothEA confidence D]; CEBPB, EP300, HNF4A, HNF4G, RAD21, SP1 [ENCODE-distal]; CTCF [ENCODE-distal, PAZAR, DoRothEA confidence D]; EBF1, STAT3 [ENCODE-proximal]

Target: AKAP14
Identifier: Q86UN6
Protein name: A-kinase anchor protein 14